A KEGG organism pathway
Organism: Sphaerochaeta globosa (Prokaryotes > Bacteria > Spirochaetota > Sphaerochaeta)
Derived from the reference map by orthology, which does not show that the pathway is active here.

Reactions
- Hydrogen selenide => Selenophosphoric acid. ATP + Hydrogen selenide + H2O <=> AMP + Selenophosphoric acid + Orthophosphate (R03595, EC 2.7.9.3). Catalysed by selenide, water dikinase: SpiBuddy_0221.
- L-Selenocystathionine => Selenohomocysteine. L-Selenocystathionine + H2O <=> Selenohomocysteine + Ammonia + Pyruvate (R04941, EC 4.4.1.13). Catalysed by cysteine-S-conjugate beta-lyase: SpiBuddy_2210.
- Selenohomocysteine => L-Selenomethionine. Selenohomocysteine + 5-Methyltetrahydropteroyltri-L-glutamate <=> L-Selenomethionine + Tetrahydropteroyltri-L-glutamate (R09365, EC 2.1.1.13). Catalysed by 5-methyltetrahydrofolate--homocysteine methyltransferase: SpiBuddy_0034.
- L-Selenomethionine => Selenomethionyl-tRNA(Met). ATP + L-Selenomethionine + tRNA(Met) <=> AMP + Diphosphate + Selenomethionyl-tRNA(Met) (R04773, EC 6.1.1.10). Catalysed by methionyl-tRNA synthetase: SpiBuddy_1203.
- Selenate => Selenite. Selenite + H2O + Ferricytochrome c <=> Selenate + Ferrocytochrome c (R07229, EC 1.97.1.9). Catalysed by putative selenate reductase: SpiBuddy_1818; putative selenate reductase molybdopterin-binding subunit: SpiBuddy_1813.
- Selenite => Hydrogen selenide. Hydrogen selenide + 3 NADP+ + 3 H2O <=> Selenite + 3 NADPH + 5 H+ (R03596, EC 1.8.1.9). Catalysed by thioredoxin reductase (NADPH): SpiBuddy_1898.
- Methylselenic acid => Methaneselenol. 2 NADPH + 2 H+ + Methylselenic acid <=> 2 NADP+ + 2 H2O + Methaneselenol (R09372, EC 1.8.1.9). Catalysed by thioredoxin reductase (NADPH): SpiBuddy_1898.

The pathway described above: Selenocompound metabolism - Sphaerochaeta globosa
KEGG pathway sbu00450
Class: Metabolism > Metabolism of other amino acids
